Tetrahydrofolate interconversion in Candidatus Methanomethylophilus alvi Mx1201

Class: One-carbon metabolism. Proteins placed by automatic annotation (unreviewed entries).

Member: methenyltetrahydrofolate cyclohydrolase (EC 3.5.4.9); methylenetetrahydrofolate dehydrogenase (NADP(+)) (EC 1.5.1.5). Genes: folD (MMALV_01900, M9S9B8)
  (6R)-5,10-methenyltetrahydrofolate + H2O = (6R)-10-formyltetrahydrofolate + H(+) [RHEA:23700]
  (6R)-5,10-methylene-5,6,7,8-tetrahydrofolate + NADP(+) = (6R)-5,10-methenyltetrahydrofolate + NADPH [RHEA:22812]
